L-lysine biosynthesis via DAP pathway in Blastomyces parvus

Class: Amino-acid biosynthesis. Proteins placed by automatic annotation (unreviewed entries).

Sub-pathway: (S)-tetrahydrodipicolinate from L-aspartate
Step 2 of 4: aspartate-semialdehyde dehydrogenase (EC 1.2.1.11). Genes: GX51_02993 (A0A2B7X970)
  L-aspartate 4-semialdehyde + phosphate + NADP(+) = 4-phospho-L-aspartate + NADPH + H(+) [RHEA:24284]

Sub-pathway: LL-2,6-diaminopimelate from (S)-tetrahydrodipicolinate (succinylase route)
Step 3 of 3: succinyl-diaminopimelate desuccinylase (EC 3.5.1.18). Genes: GX51_05367 (A0A2B7WXE4)
  N-succinyl-(2S,6S)-2,6-diaminopimelate + H2O = (2S,6S)-2,6-diaminopimelate + succinate [RHEA:22608]
